EMBL GEMs Methylogaea oryzae JCM 16910: Transport, Outer Membrane
Organism: Methylogaea oryzae JCM 16910
14 reactions and 8 genes.
The model file names no subsystems; reactions are grouped by the subsystem or pathway that their identifiers have in BiGG, VMH, KEGG or MetaCyc, so a group may be only a fragment of its pathway.

1. 3OXOADPt LPAREN ex RPAREN
   3-Oxoadipate [extracellular space] ⇌ 3-Oxoadipate [periplasm]

2. Arsenate transporter (extracellular to periplasm)
   Arsenate [extracellular space] ⇌ Arsenate [periplasm]
   Genes: WP_054775014.1

3. Benzoate transport via diffusion (extracellular to periplasm)
   Benzoate [extracellular space] ⇌ Benzoate [periplasm]
   Genes: WP_054775014.1

4. CHOLS LPAREN ex RPAREN
   Choline sulfate [extracellular space] ⇌ Choline sulfate [periplasm]
   Genes: WP_054773323.1

5. Fe-enterobactin transport via ton system (extracellular)
   Fe-enterobactin [extracellular space] + H+ [periplasm] → H+ [cytosol] + Fe-enterobactin [periplasm]

6. Guanine transport via diffusion (extracellular to periplasm)
   Guanine [extracellular space] ⇌ Guanine [periplasm]
   Genes: WP_054775014.1

7. KDO(2)-lipid IV A transport via vector (periplasm to extracellular)
   KDO(2)-lipid IV(A) [periplasm] → KDO(2)-lipid IV(A) [extracellular space]

8. Oxalate:Formate antiporter (extracellular to periplasm)
   Oxalate [extracellular space] ⇌ Oxalate [periplasm]
   Genes: WP_054775014.1

9. Salmochelin S4 Fe III transport via ton system extracellular
   H+ [periplasm] + Salmochelin-S4-Fe-III [extracellular space] → H+ [cytosol] + Salmochelin-S4-Fe-III [periplasm]

10. Toluene  outer membrane porin transport
   Toluene [extracellular space] ⇌ Toluene [periplasm]
   Genes: WP_054775014.1

11. Novobiocin transport via diffusion (extracellular to periplasm)
   Novobiocin [extracellular space] ⇌ Novobiocin [periplasm]
   Genes: none (spontaneous)

12. Novobiocin transport via TolC system
   H+ [periplasm] + Novobiocin [periplasm] → H+ [cytosol] + Novobiocin [extracellular space]
   Genes: (WP_054772569.1 and WP_082411508.1 and WP_082411529.1) or (WP_054775064.1 and WP_082411508.1 and WP_082411529.1) or (WP_054775076.1 and WP_082411361.1 and WP_082411529.1) or (WP_082411361.1 and WP_082411508.1 and WP_082411529.1)

13. Rifampin transport via diffusion (extracellular to periplasm)
   Rifampin [extracellular space] ⇌ Rifampin [periplasm]
   Genes: none (spontaneous)

14. Rifampin transport via TolC system
   H+ [periplasm] + Rifampin [periplasm] → H+ [cytosol] + Rifampin [extracellular space]
   Genes: (WP_054772569.1 and WP_082411508.1 and WP_082411529.1) or (WP_054775064.1 and WP_082411508.1 and WP_082411529.1) or (WP_054775076.1 and WP_082411361.1 and WP_082411529.1) or (WP_082411361.1 and WP_082411508.1 and WP_082411529.1)